Organism: Urocolius indicus. Proteins placed by automatic annotation (unreviewed entries).

Other members. Genes: Acac (UROIND_R12066, A0A852LFA8)

Pathway: malonyl-CoA biosynthesis (lipid metabolism) in Urocolius indicus.
